Transferases: glycosyltransferases (EC 2.4) in the metabolic network seed_Seed272947_1 of Rickettsia prowazekii (strain Madrid E)

- RXN0-5118.c (rxn08710): ADP-L-glycero-beta-D-manno-heptose + alpha-Kdo-(2->4)-alpha-Kdo-(2->6)-lipid A (E. coli) <=> ADP + H(+) + L-alpha-D-Hep-(1->5)-[alpha-Kdo-(2->4)]-alpha-Kdo-(2->6)-lipid A (E. coli) [cytoplasm]. EC 2.4.99.23
- UDP-2,3-bis(3-hydroxytetradecanoyl)glucosamine:2,3-bis-(3-hydroxytetradecanoyl)-alpha-D-glucosaminyl-1-phosphate 2,3-bis(3-hydroxytetradecanoyl)-glucosaminyltransferase (rxn03159): UDP + lipid A disaccharide (E. coli) + H(+) <=> UDP-2-N,3-O-bis[(3R)-3-hydroxytetradecanoyl]-alpha-D-glucosamine + 2-N,3-O-bis[(3R)-3-hydroxytetradecanoyl]-alpha-D-glucosaminyl 1-phosphate [cytoplasm]. Genes: peg.308. EC 2.4.1.182
- CMP-3-deoxy-D-manno-oct-2-ulosonate:lipid IVA 3-deoxy-D-manno-oct-2-ulosonate transferase (rxn03182): alpha-Kdo-(2->6)-lipid IVA (E. coli) + CMP + H(+) <=> CMP-3-deoxy-beta-D-manno-octulosonate + lipid IVA (E. coli) [cytoplasm]. Genes: peg.86. EC 2.4.99.12
- CMP-3-deoxy-D-manno-oct-2-ulosonate:(KDO)-lipid IVA 3-deoxy-D-manno-oct-2-ulosonate transferase (rxn03439): alpha-Kdo-(2->6)-lipid IVA (E. coli) + CMP-3-deoxy-beta-D-manno-octulosonate <=> CMP + alpha-Kdo-(2->4)-alpha-Kdo-(2->6)-lipid IVA (E. coli) + H(+) [cytoplasm]. Genes: peg.86. EC 2.4.99.13
- UDP-N-acetyl-D-glucosamine:N-acetyl-alpha-D-muramyl(oyl-L-Ala-gamma-D-Glu-L-Lys-D-Ala-D-Ala)-diphosphoundecaprenol 4-beta-N-acetylglucosaminlytransferase (rxn03933): UDP + beta-D-GlcNAc-(1->4)-Mur2Ac(oyl-L-Ala-gamma-D-Glu-L-Lys-D-Ala-D-Ala)-di-trans,octa-cis-undecaprenyl diphosphate + H(+) <=> UDP-N-acetyl-alpha-D-glucosamine + Mur2Ac(oyl-L-Ala-gamma-D-Glu-L-Lys-D-Ala-D-Ala)-di-trans,octa-cis-undecaprenyl diphosphate [cytoplasm]. Genes: peg.397. EC 2.4.1.227
- UDP-N-acetyl-D-glucosamine:undecaprenyl-diphospho-N-acetylmuramoyl-L-alanyl-gamma-D-glutamyl-meso-2,6-diaminopimeloyl-D-alanyl-D-alanine 4-beta-N-acetylglucosaminlytransferase (rxn03408): UDP + di-trans,octa-cis-undecaprenyl diphospho-[N-acetyl-alpha-D-glucosaminyl-(1->4)]-N-acetyl-alpha-D-muramoyl-L-alanyl-D-glutamyl-meso-2,6-diaminopimeloyl-D-alanyl-D-alanine + H(+) <=> UDP-N-acetyl-alpha-D-glucosamine + di-trans,octa-cis-undecaprenyl diphospho-N-acetyl-alpha-D-muramoyl-L-alanyl-D-glutamyl-meso-2,6-diaminopimeloyl-D-alanyl-D-alanine [cytoplasm]. Genes: peg.397. EC 2.4.1.227
